Chromatin organisation > DNA methylation > RNA-independent DNA methylation > BAH-PHD-CPL chromatin silencing regulator complex > regulatory component (AIPP2)
Beta vulgaris subsp. vulgaris, MapMan bin assignment (MapMan store resource 534)

Identifier: 12.5.2.7.2
Parent bin: Chromatin organisation > DNA methylation > RNA-independent DNA methylation > BAH-PHD-CPL chromatin silencing regulator complex

Genes assigned to this bin (2):
- bv5_106030_izde
- bv3_049510_xdnw
